Phosphatidylethanolamine biosynthesis in Azospirillum lipoferum

Class: Phospholipid metabolism. Proteins placed by automatic annotation (unreviewed entries).

Sub-pathway: phosphatidylethanolamine from CDP-diacylglycerol
Step 2 of 2: phosphatidylserine decarboxylase (EC 4.1.1.65). Genes: psd (FZ942_04410, A0A5A9GX00)
  a 1,2-diacyl-sn-glycero-3-phospho-L-serine + H(+) = a 1,2-diacyl-sn-glycero-3-phosphoethanolamine + CO2 [RHEA:20828]
